MapMan bin: Cellular respiration > oxidative phosphorylation > alternative NAD(P)H dehydrogenase activities > mitochondrial uncoupling protein (PUMP)
Species: Triticum aestivum
Database: MapMan bin assignment (PLAZA 5.0)
Identifier: 2.4.2.3
Parent bin: Cellular respiration > oxidative phosphorylation > alternative NAD(P)H dehydrogenase activities

Genes assigned to this bin (6):
LOC123086306, LOC123069913, LOC123096726, LOC542787, LOC123091742, LOC123061260
